RNA processing > RNA modification > tRNA methylation > TRM8-TRM82 tRNA guanosine-methyltransferase complex > component TRM82
Secale cereale, MapMan bin assignment (PLAZA 5.0)

Identifier: 16.5.7.3.2
Parent bin: RNA processing > RNA modification > tRNA methylation > TRM8-TRM82 tRNA guanosine-methyltransferase complex

Genes assigned to this bin (1):
- GWHGASIY028217
